One subsystem of EMBL GEMs Roseivivax halotolerans JCM 10271, a genome-scale metabolic model of Roseivivax halotolerans JCM 10271: 29 reactions and 23 genes.
The model file names no subsystems; reactions are grouped by the subsystem or pathway that their identifiers have in BiGG, VMH, KEGG or MetaCyc, so a group may be only a fragment of its pathway.

1. Murein D,D-endopeptidase (murein5px4p) (periplasm)
   H2O + Two disacharide linked murein units, pentapeptide crosslinked tetrapeptide (A2pm->D-ala) (middle of chain) -> Two linked disacharide pentapeptide and tetrapeptide murein units (uncrosslinked, middle of chain)  (periplasm)
   Genes: WP_093009051.1 or WP_093010338.1

2. Murein D,D-endopeptidase (murein4px4px4p) (periplasm)
   H2O + Three disacharide linked murein units (tetrapeptide crosslinked tetrapeptide (A2pm->D-ala) & tetrapeptide corsslinked tetrapeptide (A2pm->D-ala)) (middle of chain) -> Three disacharide linked murein units (tetrapeptide crosslinked tetrapeptide (A2pm->D-ala), one uncrosslinked tetrapaptide) (middle of chain)  (periplasm)
   Genes: WP_093009051.1 or WP_093010338.1

3. Murein lytic transglycosylase (murein4px4p4p) (periplasm)
   Three disacharide linked murein units (tetrapeptide crosslinked tetrapeptide (A2pm->D-ala), one uncrosslinked tetrapaptide) (middle of chain) -> N-Acetyl-D-glucosamine(anhydrous)N-Acetylmuramyl-tetrapeptide + Two disacharide linked murein units, tetrapeptide corsslinked tetrapeptide (A2pm->D-ala) (middle of chain)  (periplasm)
   Genes: WP_093009143.1 or WP_093009521.1 or WP_093010005.1 or WP_093012355.1 or WP_093012437.1 or WP_093015806.1

4. N-Acetyl-D-glucosamine(anhydrous)N-Acetylmuramyl-tetrapeptide amidase (periplasm)
   N-Acetyl-D-glucosamine(anhydrous)N-Acetylmuramyl-tetrapeptide + H2O -> L-alanine-D-glutamate-meso-2,6-diaminoheptanedioate-D-alanine + N-Acetyl-D-glucosamine(anhydrous)N-Acetylmuramic acid  (periplasm)
   Genes: WP_093009871.1

5. Tetrapeptide (LalaDgluMdapDala) transport via ABC system (periplasm)
   ATP [cytosol] + H2O [cytosol] + L-alanine-D-glutamate-meso-2,6-diaminoheptanedioate-D-alanine [periplasm] -> L-alanine-D-glutamate-meso-2,6-diaminoheptanedioate-D-alanine [cytosol] + ADP [cytosol] + H+ [cytosol] + Phosphate [cytosol]
   Genes: WP_093009976.1 and WP_093010283.1 and WP_093010285.1 and WP_093010287.1 and WP_093011848.1

6. Tetrapeptide L,D-carboxypeptidase
   L-alanine-D-glutamate-meso-2,6-diaminoheptanedioate-D-alanine + H2O -> L-alanine-D-glutamate-meso-2,6-diaminoheptanedioate + D-Alanine  (cytosol)

7. L-alanyl-gamma-D-glutamyl-meso-diaminopimelate hydrolase
   L-alanine-D-glutamate-meso-2,6-diaminoheptanedioate + H2O -> Meso-2,6-Diaminoheptanedioate + L-alanine-D-glutamate  (cytosol)

8. L-alanyl-gamma-glutamate epimerase, EC 5.1.1.20
   L-alanine-D-glutamate <-> L-alanine-L-glutamate  (cytosol)
   Genes: WP_093010297.1

9. L-alanyl-gamma-L-glutamate peptidase, EC 3.4.13.18
   L-alanine-L-glutamate + H2O -> L-Alanine + L-Glutamate  (cytosol)

10. UDP-N-acetylmuramate:L-alanyl-gamma-D-glutamyl-meso-diaminopimelate ligase
   L-alanine-D-glutamate-meso-2,6-diaminoheptanedioate + ATP + UDP-N-acetylmuramate -> ADP + H+ + Phosphate + UDP-N-acetylmuramoyl-L-alanyl-D-gamma-glutamyl-meso-2,6-diaminopimelate  (cytosol)

11. GlcNAc-anhMurNAc tetrapeptide transport in via proton symport (periplasm)
   N-Acetyl-D-glucosamine(anhydrous)N-Acetylmuramyl-tetrapeptide [periplasm] + H+ [periplasm] -> N-Acetyl-D-glucosamine(anhydrous)N-Acetylmuramyl-tetrapeptide [cytosol] + H+ [cytosol]

12. N-Acetyl-D-glucosamine(anhydrous)N-Acetylmuramyl-tetrapeptide amidase
   N-Acetyl-D-glucosamine(anhydrous)N-Acetylmuramyl-tetrapeptide + H2O -> L-alanine-D-glutamate-meso-2,6-diaminoheptanedioate-D-alanine + N-Acetyl-D-glucosamine(anhydrous)N-Acetylmuramic acid  (cytosol)
   Genes: WP_093009658.1

13. N-Acetyl-D-glucosamine(anhydrous)N-Acetylmuramyl beta -1,4-N-acetylglucosaminidase
   N-Acetyl-D-glucosamine(anhydrous)N-Acetylmuramic acid + H2O -> N-Acetyl-D-glucosamine + 1,6-anhydrous-N-Acetylmuramate  (cytosol)
   Genes: WP_093013070.1

14. N-acetylglucosamine kinase, EC 2.7.1.59
   N-Acetyl-D-glucosamine + ATP -> N-Acetyl-D-glucosamine 6-phosphate + ADP + H+  (cytosol)

15. 1,6-anhydrous-N-Acetylmuramate kinase
   1,6-anhydrous-N-Acetylmuramate + ATP + H2O -> N-acetylmuramate 6-phosphate + ADP + H+  (cytosol)
   Genes: WP_093009609.1

16. N-Acetyl-D-glucosamine(anhydrous)N-Acetylmuramyl-tetrapeptide L,D-carboxypeptidase
   N-Acetyl-D-glucosamine(anhydrous)N-Acetylmuramyl-tetrapeptide + H2O -> D-Alanine + N-Acetyl-D-glucosamine(anhydrous)N-Acetylmuramyl-tripeptide  (cytosol)

17. N-Acetyl-D-glucosamine(anhydrous)N-Acetylmuramyl-tripeptide amidase
   N-Acetyl-D-glucosamine(anhydrous)N-Acetylmuramyl-tripeptide + H2O -> L-alanine-D-glutamate-meso-2,6-diaminoheptanedioate + N-Acetyl-D-glucosamine(anhydrous)N-Acetylmuramic acid  (cytosol)
   Genes: WP_093009658.1

18. N-Acetyl-D-glucosamine(anhydrous)N-Acetylmuramyl-tripeptide beta -1,4-N-acetylglucosaminidase
   N-Acetyl-D-glucosamine(anhydrous)N-Acetylmuramyl-tripeptide + H2O -> N-Acetyl-D-glucosamine + 1,6-anhydrous-N-Acetylmuramyl-tripeptide  (cytosol)
   Genes: WP_093013070.1

19. Anhydrous-N-Acetylmuramyl-tripeptide amidase
   1,6-anhydrous-N-Acetylmuramyl-tripeptide + H2O -> L-alanine-D-glutamate-meso-2,6-diaminoheptanedioate + 1,6-anhydrous-N-Acetylmuramate  (cytosol)
   Genes: WP_093009658.1

20. N-Acetyl-D-glucosamine(anhydrous)N-Acetylmuramyl-tetrapeptide beta -1,4-N-acetylglucosaminidase
   N-Acetyl-D-glucosamine(anhydrous)N-Acetylmuramyl-tetrapeptide + H2O -> N-Acetyl-D-glucosamine + 1,6-anhydrous-N-Acetylmuramyl-tetrapeptide  (cytosol)
   Genes: WP_093013070.1

21. Anhydrous-N-Acetylmuramyl-tetrapeptide amidase
   1,6-anhydrous-N-Acetylmuramyl-tetrapeptide + H2O -> L-alanine-D-glutamate-meso-2,6-diaminoheptanedioate-D-alanine + 1,6-anhydrous-N-Acetylmuramate  (cytosol)
   Genes: WP_093009658.1

22. Murein D,D-endopeptidase (murein4px4p) (periplasm)
   H2O + Two disacharide linked murein units, tetrapeptide corsslinked tetrapeptide (A2pm->D-ala) (middle of chain) -> Two linked disacharide tetrapeptide murein units (uncrosslinked, middle of chain)  (periplasm)
   Genes: WP_093009051.1 or WP_093010338.1

23. Murein lytic transglycosylase (murein4p4p) (periplasm)
   Two linked disacharide tetrapeptide murein units (uncrosslinked, middle of chain) -> 2 N-Acetyl-D-glucosamine(anhydrous)N-Acetylmuramyl-tetrapeptide  (periplasm)
   Genes: WP_093009143.1 or WP_093009521.1 or WP_093010005.1 or WP_093012355.1 or WP_093012437.1 or WP_093015806.1

24. Murein L,D-endopeptidase (murein3px3p) (periplasm)
   H2O + Two disacharide linked murein units, tripeptide crosslinked tripeptide (A2pm->A2pm) (middle of chain) -> Two linked disacharide tripeptide murein units (uncrosslinked, middle of chain)  (periplasm)
   Genes: WP_093008770.1 or WP_093009558.1 or WP_093009785.1 or WP_093012064.1 or WP_093012067.1 or WP_093012437.1

25. Murein lytic transglycosylase (murein3p3p) (periplasm)
   Two linked disacharide tripeptide murein units (uncrosslinked, middle of chain) -> 2 N-Acetyl-D-glucosamine(anhydrous)N-Acetylmuramyl-tripeptide  (periplasm)
   Genes: WP_093009143.1 or WP_093009521.1 or WP_093010005.1 or WP_093012355.1 or WP_093012437.1 or WP_093015806.1

26. N-Acetyl-D-glucosamine(anhydrous)N-Acetylmuramyl-tripeptide amidase (periplasm)
   N-Acetyl-D-glucosamine(anhydrous)N-Acetylmuramyl-tripeptide + H2O -> L-alanine-D-glutamate-meso-2,6-diaminoheptanedioate + N-Acetyl-D-glucosamine(anhydrous)N-Acetylmuramic acid  (periplasm)
   Genes: WP_093009871.1

27. Tripeptide (LalaDgluMdap) transport via ABC system (periplasm)
   ATP [cytosol] + H2O [cytosol] + L-alanine-D-glutamate-meso-2,6-diaminoheptanedioate [periplasm] -> L-alanine-D-glutamate-meso-2,6-diaminoheptanedioate [cytosol] + ADP [cytosol] + H+ [cytosol] + Phosphate [cytosol]
   Genes: WP_093009976.1 and WP_093010283.1 and WP_093010285.1 and WP_093010287.1 and WP_093011848.1

28. Murein L,D-endopeptidase (murein5px3p) (periplasm)
   H2O + Two disacharide linked murein units, pentapeptide corsslinked tripeptide (A2pm->A2pm) (middle of chain) -> Two linked disacharide pentapeptide and tripeptide murein units (uncrosslinked, middle of chain)  (periplasm)
   Genes: WP_093008770.1 or WP_093009558.1 or WP_093009785.1 or WP_093012064.1 or WP_093012067.1 or WP_093012437.1

29. Murein lytic transglycosylase (murein4p3p) (periplasm)
   Two linked disacharide tetrapeptide and tripeptide murein units (uncrosslinked, middle of chain) -> N-Acetyl-D-glucosamine(anhydrous)N-Acetylmuramyl-tripeptide + N-Acetyl-D-glucosamine(anhydrous)N-Acetylmuramyl-tetrapeptide  (periplasm)
   Genes: WP_093009143.1 or WP_093009521.1 or WP_093010005.1 or WP_093012355.1 or WP_093012437.1 or WP_093015806.1

Genes: WP_093009976.1, WP_093010283.1, WP_093010285.1, WP_093010287.1, WP_093011848.1, WP_093009658.1, WP_093009871.1, WP_093013070.1, WP_093010297.1, WP_093009609.1, WP_093009051.1, WP_093010338.1, WP_093008770.1, WP_093009558.1, WP_093009785.1, WP_093012064.1, WP_093012067.1, WP_093012437.1, WP_093009143.1, WP_093009521.1, WP_093010005.1, WP_093012355.1, WP_093015806.1

Subsystem: Murein Recycling